Organism: Arabidopsis lyrata

Inferred computationally, by protein orthology, from the curated rice pathway; names of forms and residue numbers follow that pathway's proteins.

Steps (the source gives no order):

1. (22alpha)-hydroxy-campest-4-en-3-one+NADPH->(22alpha)-hydroxy-5alpha-campestan-3-one+NADP+
Equation: (22alpha)-hydroxy-campest-4-en-3-one + NADPH + H+ → (22alpha)-hydroxy-5alpha-campestan-3-one + NADP+
Compartment: cytosol
Catalysed by: 3-oxo-5-alpha-steroid 4-dehydrogenase, 3-oxo-5-alpha-steroid 4-dehydrogenase activity (EC 1.3.99.5)
Where:
  (22alpha)-hydroxy-campest-4-en-3-one = (22S)-22-hydroxycampest-4-en-3-one
  (22alpha)-hydroxy-5alpha-campestan-3-one = (5alpha,22S,24R)-22-hydroxyergostan-3-one
  3-oxo-5-alpha-steroid 4-dehydrogenase = any of LOC9315792, ATTSC13, Homologues of 3-oxo-5-alpha-steroid 4-dehydrogenase (LOC_OS04G48750.1), fgenesh2_kg.6__1584__AT5G16010.1
  Homologues of 3-oxo-5-alpha-steroid 4-dehydrogenase (LOC_OS04G48750.1) = any of LOC9322122, LOC9308832

2. campest-4-en-3-one+NADPH->(5alpha)-campestan-3-one+NADP+
Equation: campest-4-en-3-one + NADPH + H+ → (5alpha)-campestan-3-one + NADP+
Compartment: cytosol
Catalysed by: LOC9315792, oxidoreductase activity, acting on the CH-CH group of donors, NAD or NADP as acceptor (EC 1.3.1)

Participating genes (5): ATTSC13, LOC9308832, LOC9315792, LOC9322122, fgenesh2_kg.6__1584__AT5G16010.1

These steps make up the pathway: Brassinosteroid biosynthesis II
Plant Reactome R-ALY-1119456; GO: brassinosteroid biosynthetic process (GO:0016132)

Part of: Hormone signaling, transport, and metabolism